28119.4 (emmamglass/ProbioticsAndWomensHealth): Pyruvate metabolism
Organism: Bacteroides zoogleoformans
11 reactions and 15 genes.
The model file names no subsystems; reactions are grouped by the subsystem or pathway that their identifiers have in BiGG, VMH, KEGG or MetaCyc, so a group may be only a fragment of its pathway.
Gene identifiers with a prefix, such as cyi:CBM981_0512, appear to be sequence matches in KEGG and can belong to other species.

1. 'malic' enzyme (rxn37872_c), EC 1.1.1.38, 1.1.1.39
   NAD + L-Malate <-> NADH + Pyruvate + CO2  (cytosol)
   Genes: cyi:CBM981_0512

2. Pyruvate Formate Lyase (rxn34258_c), EC 2.3.1.54
   CoA + Pyruvate <-> Acetyl-CoA + Formate  (cytosol)
   Genes: bzg:C4H11_00755

3. Acetyl Adenylate:Coa Acetyltransferase (rxn33484_c), EC 6.2.1.1
   CoA + Acetyl adenylate <-> AMP + Acetyl-CoA + H+  (cytosol)
   Genes: rch:RUM_09930 or bzg:C4H11_07905

4. Acetyl-CoA hydrolase (rxn30335_c), EC 3.1.2.1
   H2O + Acetyl-CoA -> CoA + Acetate + H+  (cytosol)
   Genes: aex:Astex_0115

5. ATP:acetate adenylyltransferase (rxn32413_c), EC 6.2.1.1
   ATP + Acetate -> Acetyl adenylate + PPi  (cytosol)
   Genes: rch:RUM_09930 or bzg:C4H11_07905

6. Malate Dehydrogenase (Oxaloacetate Decarboxylating) (Nadp+) (rxn27983_c), EC 1.1.1.40
   NADP + L-Malate <-> NADPH + CO2 + Pyruvate  (cytosol)
   Genes: bzg:C4H11_00460

7. ATP:pyruvate, water phosphotransferase (rxn33266_c), EC 2.7.9.2
   H2O + ATP + Pyruvate -> Phosphate + AMP + Phosphoenolpyruvate + 3 H+  (cytosol)
   Genes: tmt:Tmath_0195

8. NTP:pyruvate O2-phosphotransferase (rxn01667_c), EC 2.7.1.40
   NTP + Pyruvate <-> NDP + Phosphoenolpyruvate + H+  (cytosol)
   Genes: bzg:C4H11_08190

9. Ppdk (rxn20655_c), EC 2.7.9.1
   ATP + Phosphate + Pyruvate -> PPi + AMP + Phosphoenolpyruvate + 2 H+  (cytosol)
   Genes: bzg:C4H11_02615

10. Glyoxalase Ii (rxn33079_c), EC 3.1.2.6
   (R)-S-Lactoylglutathione + H2O <-> D-Lactate + GSH + H+  (cytosol)
   Genes: vig:BKP57_10295 or bzg:C4H11_02465 or bzg:C4H11_04480 or paej:H70737_11670 or sul:SYO3AOP1_1739

11. (R)-S-Lactoylglutathione methylglyoxal-lyase (isomerizing) (rxn38132_c), EC 4.4.1.5
   (R)-S-Lactoylglutathione <-> 2-Oxopropanal + GSH  (cytosol)
   Genes: lyz:DCE79_06700

Genes: cyi:CBM981_0512, bzg:C4H11_00755, rch:RUM_09930, bzg:C4H11_07905, bzg:C4H11_00460, vig:BKP57_10295, bzg:C4H11_02465, bzg:C4H11_04480, paej:H70737_11670, sul:SYO3AOP1_1739, tmt:Tmath_0195, aex:Astex_0115, bzg:C4H11_02615, lyz:DCE79_06700, bzg:C4H11_08190